Organism: Ascochyta lentis. Proteins placed by automatic annotation (unreviewed entries).

Sub-pathway: L-alanine and anthranilate from L-kynurenine
Step 1 of 1: kynureninase (EC 3.7.1.3). Genes: BNA5 (EKO04_004726, A0A8H7J7Y6)
  L-kynurenine + H2O = anthranilate + L-alanine + H(+) [RHEA:16813]
  3-hydroxy-L-kynurenine + H2O = 3-hydroxyanthranilate + L-alanine + H(+) [RHEA:25143]
Step 1 of 1: kynureninase (EC 3.7.1.3). Genes: BNA5 (EKO04_006146, A0A8H7J4S4)
  3-hydroxy-L-kynurenine + H2O = 3-hydroxyanthranilate + L-alanine + H(+) [RHEA:25143]
  L-kynurenine + H2O = anthranilate + L-alanine + H(+) [RHEA:16813]

Pathway: L-kynurenine degradation (amino-acid degradation) in Ascochyta lentis.
